# Microcephaly, Facial Dysmorphism, Renal Agenesis, and Ambiguous Genitalia Syndrome

Organism: Mus musculus
Source: Rat Genome Database disease ontology annotations
Evidence codes: ISO sequence orthology

An autosomal dominant syndrome in which microcephaly, unilateral renal agenesis, ambiguous genitalia, and facial dysmorphisms, including severe micrognathia, are observed in most patients.

Genes annotated directly (1):
- Ctu2 (cytosolic thiouridylase subunit 2): ISO from OMIM; ISO from ClinVar PMID:17576681

Identifier: DOID:9009244
Synonyms: CTU2-RELATED CONDITION; MFRG
Parent terms: is a microcephaly; is a renal agenesis; is a disorder of sexual development; is a Craniofacial Abnormalities
